Fe(II) oxidation in Aureococcus anophagefferens
Subsystem of phaeogem Aureococcus anophagefferens, a genome-scale metabolic model of Aureococcus anophagefferens. It holds 3 reactions and 29 genes.

reaction | equation | compartment | EC | gene rule | PMID
CYTOCHROME-C-OXIDASE-RXN: cytochrome-c oxidase | 8 H+ [cytosol] + dioxygen [cytosol] + 4 a reduced c-type cytochrome [extracellular] → 4 H+ [extracellular] + 2 H2O [cytosol] + 4 an oxidized c-type cytochrome [extracellular] | several | - | (EGB10688) or (EGB12978) | -
NADH-DEHYDROG-A-RXN: NADH dehydrogenase (ubiquinone-8 ) | NADH [cytosol] + a ubiquinone [cytosol] + 5 H+ [cytosol] ⇌ 4 H+ [extracellular] + NAD+ [cytosol] + a ubiquinol [cytosol] | several | - | (EGB09747) or (EGB06729) or (EGB06468) or (EGB04338) or (EGB12143) or (EGB12485) or (EGB08268) or (EGB05460) or (EGB07777) or (EGB12054) or (EGB10536) or (EGB06394) or (EGB04633) or (EGB07238) or (EGB05783) or (EGB12403) or (EGB05321) or (EGB12343) or (EGB07205) or (EGB11348) or (EGB03046) or (EGB08349) | -
RXN-15829 | 2 an oxidized CycA1 cytochrome [extracellular] + a ubiquinol [cytosol] ⇌ 2 a reduced CycA1 cytochrome [extracellular] + a ubiquinone [cytosol] + 2 H+ [cytosol] | several | - | (EGB10957) or (EGB11359) or (EGB12810) or (EGB02533) or (EGB09546) | -